Triacylglycerol biosynthesis in Parafrankia irregularis

Class: Glycerolipid metabolism. Proteins placed by automatic annotation (unreviewed entries).

Member: diacylglycerol O-acyltransferase (EC 2.3.1.20). Genes: Ga0074812_101162 (A0A0S4QDF2)
  an acyl-CoA + a 1,2-diacyl-sn-glycerol = a triacyl-sn-glycerol + CoA [RHEA:10868]
